# Cell cycle organisation > cell cycle control > regulation > key regulator (RBR)

Organism: Panicum hallii
Source: MapMan bin assignment (PLAZA 5.0)

Genes assigned to this bin (2):
- Pahal.6G285700
- Pahal.8G196100

Identifier: 13.1.2.2
Parent bin: Cell cycle organisation > cell cycle control > regulation
